# FARSA
Organism: Homo sapiens
Evidence: text mining, prediction, high-throughput screens or automatic expansion of pathway diagrams; not curated as such by hand
Identifier: Q9Y285
Protein name: Phenylalanine--tRNA ligase alpha subunit

Text-mined or predicted regulation:
- Transcription factors without a cited paper, each regulates transcription of FARSA: CTCF, ETS1, TFAP2C [PAZAR, DoRothEA confidence D]; YY1 [ENCODE-proximal]; ZNF592 [ReMap, DoRothEA confidence D]